Organism: Marivirga tractuosa DSM 4126, genome GCF_000183425.1 (Bacteroidota); 5 of 5 orthologous groups of one pathway present.

- GcvP1, Glycine cleavage system protein P (pyridoxal-binding), N-terminal domain (COG0403; EC 1.4.4.2): FTRAC_RS10010 (WP_041649712.1, 970 aa)
- GcvP2, Glycine cleavage system protein P (pyridoxal-binding), C-terminal domain (COG1003; EC 1.4.4.2): FTRAC_RS10010 (WP_041649712.1, 970 aa)
- GcvT, Glycine cleavage system protein T (aminomethyltransferase) (COG0404; EC 2.1.2.10): FTRAC_RS08125 (WP_013453758.1, 362 aa)
- GcvH, Glycine cleavage system protein H (lipoate-binding) (COG0509): FTRAC_RS16685 (WP_013455454.1, 126 aa)
- Lpd, Dihydrolipoyl dehydrogenase (COG1249; EC 1.8.1.4): FTRAC_RS01000 (WP_013452356.1, 494 aa), FTRAC_RS06165 (WP_013453367.1, 448 aa), FTRAC_RS08710 (WP_013453868.1, 467 aa), FTRAC_RS10595 (WP_013454243.1, 447 aa), FTRAC_RS16590 (WP_148230102.1, 464 aa)

Pathway or system: Glycine cleavage.
